D-allose degradation in Rossellomorea marisflavi

Class: Carbohydrate degradation. Proteins placed by automatic annotation (unreviewed entries).

Member. Genes: AF331_18020 (A0A0M0G0Q8)
  D-allulose 6-phosphate = keto-D-fructose 6-phosphate [RHEA:28426]
